Organism: Setaria italica
Source: MapMan bin assignment (PLAZA 5.0)

Genes assigned to this bin (5):
Seita.2G218500, Seita.3G293100, Seita.5G333000, Seita.5G333200, Seita.7G093300

MapMan bin: Nutrient uptake > metal homeostasis > copper > uptake transport > copper transporter (COPT)
Identifier: 25.4.3.2.1
Parent bin: Nutrient uptake > metal homeostasis > copper > uptake transport
